Target: PADI1
Organism: Homo sapiens
Evidence: text mining, prediction, high-throughput screens or automatic expansion of pathway diagrams; not curated as such by hand
Identifier: Q9ULC6
Protein name: Protein-arginine deiminase type-1

Text-mined or predicted regulation:
- E2F1 (Transcription factor E2F1) regulates transcription of PADI1 [PAZAR, DoRothEA confidence D; PMID 21310950]
- ETS1 (Protein C-ets-1) regulates transcription of PADI1 [PAZAR, DoRothEA confidence D; PMID 20019798]
- MITF (Microphthalmia-associated transcription factor) regulates transcription of PADI1 [PAZAR, DoRothEA confidence D; PMID 21258399]
- Transcription factors without a cited paper, each regulates transcription of PADI1: CEBPA [HOCOMOCO, PAZAR, DoRothEA confidence C]; CTCF, EGR1, ESR1, GATA3, HNF4A, STAT1, TFAP2C [PAZAR, DoRothEA confidence D]; FOS [JASPAR, PAZAR, DoRothEA confidence C]; IRF1, KLF6, NR1H2, PRDM14, PROX1, SREBF2, ZEB1, ZKSCAN1, ZNF92 [ReMap, DoRothEA confidence D]